UDP-N-acetyl-alpha-D-glucosamine biosynthesis in Corallococcus exercitus

Class: Nucleotide-sugar biosynthesis. Proteins placed by automatic annotation (unreviewed entries).

Sub-pathway: UDP-N-acetyl-alpha-D-glucosamine from N-acetyl-alpha-D-glucosamine 1-phosphate
Step 1 of 1: UDP-N-acetylglucosamine diphosphorylase (EC 2.7.7.23); glucosamine-1-phosphate N-acetyltransferase (EC 2.3.1.157). Genes: glmU (HMI49_12435, A0A3A8H8Q8)
  N-acetyl-alpha-D-glucosamine 1-phosphate + UTP + H(+) = UDP-N-acetyl-alpha-D-glucosamine + diphosphate [RHEA:13509]
  alpha-D-glucosamine 1-phosphate + acetyl-CoA = N-acetyl-alpha-D-glucosamine 1-phosphate + CoA + H(+) [RHEA:13725]
